Organism: Candidatus Midichloria mitochondrii IricVA. Proteins placed by automatic annotation (unreviewed entries).

Sub-pathway: menaquinol from 1,4-dihydroxy-2-naphthoate
Step 2 of 2: demethylmenaquinone methyltransferase (EC 2.1.1.163); 2-methoxy-6-polyprenyl-1,4-benzoquinol methylase (EC 2.1.1.201). Genes: ubiE (midi_00883, F7XWX0)
  a 2-demethylmenaquinol + S-adenosyl-L-methionine = a menaquinol + S-adenosyl-L-homocysteine + H(+) [RHEA:42640]
  a 2-methoxy-6-(all-trans-polyprenyl)benzene-1,4-diol + S-adenosyl-L-methionine = a 5-methoxy-2-methyl-3-(all-trans-polyprenyl)benzene-1,4-diol + S-adenosyl-L-homocysteine + H(+) [RHEA:28286]

Pathway: menaquinone biosynthesis (quinol/quinone metabolism) in Candidatus Midichloria mitochondrii IricVA.
